# Protein modification > targeting peptide maturation > endomembrane system > gamma secretase complex > component PEN2

Organism: Zea mays
Source: MapMan bin assignment (PLAZA 5.0)

Genes assigned to this bin (1):
- LOC100277447 (putative gamma-secretase subunit PEN-2)

Identifier: 18.11.1.5.3
Parent bin: Protein modification > targeting peptide maturation > endomembrane system > gamma secretase complex
